Urate degradation in Aphanomyces euteiches

Class: Purine metabolism. Proteins placed by automatic annotation (unreviewed entries).

Sub-pathway: (S)-allantoin from urate
Step 1 of 3: factor independent urate hydroxylase (EC 1.7.3.3). Genes: Ae201684_004305 (A0A6G0XJ65)
  urate + O2 + H2O = 5-hydroxyisourate + H2O2 [RHEA:21368]
